Pyrimidine metabolism in Schaalia turicensis
Subsystem of 131111.13 (emmamglass/Bacterial_Pathogens_GENRE_Database), a genome-scale metabolic model of Schaalia turicensis. It holds 59 reactions and 56 genes.
The model file names no subsystems; reactions are grouped by the subsystem or pathway that their identifiers have in BiGG, VMH, KEGG or MetaCyc, so a group may be only a fragment of its pathway.
Identifiers like ahk:NCTC10172_00495 are KEGG genes, often of other species, which seem to stand in for this genome's matching genes.

1. 5'-Nucleotidase (Dcmp), EC 3.1.3.-, 3.1.3.5
   dCMP + H2O -> Deoxycytidine + Phosphate  (cytosol)
   Genes: ahk:NCTC10172_00495 or hea:HL652_15970 or bana:BARAN1_0251 or fsl:EJO69_06995 or soo:FBF35_08400

2. Cytidine-5'-Monophosphate Phosphohydrolase, EC 3.1.3.5, 3.1.3.91
   CMP + H2O -> Cytidine + Phosphate  (cytosol)
   Genes: ahk:NCTC10172_00495 or hea:HL652_15970 or bana:BARAN1_0251 or fsl:EJO69_06995 or soo:FBF35_08400

3. dCTP:cytidine 5'-phosphotransferase, EC 2.7.1.48
   dCTP + Cytidine <-> CMP + H+ + dCDP  (cytosol)
   Genes: brr:C1N80_08300

4. 2'-Deoxycytidine diphosphate:oxidized-thioredoxin 2'-oxidoreductase, EC 1.17.4.1
   CDP + trdrd <-> dCDP + H2O + trdox  (cytosol)
   Genes: soo:FBF35_00715 or jpo:G7058_09485 or soo:FBF35_00560

5. Cytidylate Kinase, EC 2.7.4.14, 2.7.4.25
   ATP + H+ + dCMP <-> ADP + dCDP  (cytosol)
   Genes: soo:FBF35_05430

6. Dcdp Phosphotransferase, EC 2.7.4.6
   ATP + dCDP <-> ADP + dCTP  (cytosol)
   Genes: soo:FBF35_06165

7. Dctp Deaminase, EC 3.5.4.13
   H2O + H+ + dCTP <-> NH3 + dUTP  (cytosol)
   Genes: soo:FBF35_09580

8. Dutp Pyrophosphatase, EC 3.6.1.19, 3.6.1.23
   dUTP + H2O -> PPi + 2 H+ + dUMP  (cytosol)
   Genes: cst:CLOST_0588 or soo:FBF35_07070

9. 5'-Nucleotidase (Dump), EC 3.1.3.5
   dUMP + H2O -> Deoxyuridine + Phosphate  (cytosol)
   Genes: ahk:NCTC10172_00495 or hea:HL652_15970 or bana:BARAN1_0251 or fsl:EJO69_06995 or soo:FBF35_08400

10. deoxyuridine:orthophosphate 2-deoxy-D-ribosyltransferase, EC 2.4.2.1, 2.4.2.23, 2.4.2.3
   Phosphate + Deoxyuridine <-> Uracil + deoxyribose-1-phosphate  (cytosol)
   Genes: ane:AN27039_0084 or acq:AM609_08890

11. UMP diphosphorylase, EC 2.4.2.9
   Uracil + PRPP -> PPi + H+ + UMP  (cytosol)
   Genes: soo:FBF35_01015 or soo:FBF35_05230

12. Rxnqt-4150, EC 3.1.3.5
   UMP + H2O -> Uridine + Phosphate  (cytosol)
   Genes: ahk:NCTC10172_00495 or hea:HL652_15970 or bana:BARAN1_0251 or fsl:EJO69_06995 or soo:FBF35_08400

13. ITP:uridine 5'-phosphotransferase, EC 2.7.1.48
   ITP + Uridine <-> H+ + IDP + UMP  (cytosol)
   Genes: brr:C1N80_08300

14. ITP:cytidine 5'-phosphotransferase, EC 2.7.1.48
   ITP + Cytidine <-> CMP + H+ + IDP  (cytosol)
   Genes: brr:C1N80_08300

15. Ump Kinase, EC 2.7.4.14, 2.7.4.22, 2.7.4.4
   ATP + H+ + UMP <-> ADP + UDP  (cytosol)
   Genes: soo:FBF35_05430 or soo:FBF35_04710

16. dUTP:uridine 5'-phosphotransferase, EC 2.7.1.48
   Uridine + dUTP <-> H+ + UMP + dUDP  (cytosol)
   Genes: brr:C1N80_08300

17. dGTP:uridine 5'-phosphotransferase, EC 2.7.1.48
   dGTP + Uridine <-> H+ + UMP + dGDP  (cytosol)
   Genes: brr:C1N80_08300

18. GTP:uridine 5'-phosphotransferase, EC 2.7.1.48
   GTP + Uridine <-> GDP + H+ + UMP  (cytosol)
   Genes: brr:C1N80_08300

19. UTP:uridine 5'-phosphotransferase, EC 2.7.1.48
   UTP + Uridine <-> UDP + H+ + UMP  (cytosol)
   Genes: brr:C1N80_08300

20. dCTP:uridine 5'-phosphotransferase, EC 2.7.1.48
   Uridine + dCTP <-> H+ + UMP + dCDP  (cytosol)
   Genes: brr:C1N80_08300

21. dTTP:uridine 5'-phosphotransferase, EC 2.7.1.48
   Uridine + TTP <-> H+ + UMP + dTDP  (cytosol)
   Genes: brr:C1N80_08300

22. ATP:uridine 5'-phosphotransferase, EC 2.7.1.48
   ATP + Uridine <-> ADP + H+ + UMP  (cytosol)
   Genes: brr:C1N80_08300

23. dATP:uridine 5'-phosphotransferase, EC 2.7.1.48
   dATP + Uridine <-> H+ + UMP + dADP  (cytosol)
   Genes: brr:C1N80_08300

24. dATP:cytidine 5'-phosphotransferase, EC 2.7.1.48
   dATP + Cytidine <-> CMP + H+ + dADP  (cytosol)
   Genes: brr:C1N80_08300

25. Thymidylate Kinase, EC 2.7.4.12, 2.7.4.13, 2.7.4.9
   ATP + H+ + dTMP <-> dTDP + ADP  (cytosol)
   Genes: soo:FBF35_01210

26. Dtdp Phosphotransferase, EC 2.7.4.6
   ATP + dTDP <-> ADP + TTP  (cytosol)
   Genes: soo:FBF35_06165

27. dTTP:cytidine 5'-phosphotransferase, EC 2.7.1.48
   TTP + Cytidine <-> CMP + H+ + dTDP  (cytosol)
   Genes: brr:C1N80_08300

28. dGTP:cytidine 5'-phosphotransferase, EC 2.7.1.48
   dGTP + Cytidine <-> CMP + H+ + dGDP  (cytosol)
   Genes: brr:C1N80_08300

29. ATP:dUMP phosphotransferase, EC 2.7.4.4, 2.7.4.9
   ATP + H+ + dUMP <-> dUDP + ADP  (cytosol)
   Genes: soo:FBF35_01210

30. 2'-Deoxyuridine 5'-diphosphate:oxidized-thioredoxin, EC 1.17.4.1
   UDP + trdrd <-> H2O + dUDP + trdox  (cytosol)
   Genes: soo:FBF35_00715 or jpo:G7058_09485 or soo:FBF35_00560

31. Dudp Phosphotransferase, EC 2.7.4.6
   ATP + dUDP <-> ADP + dUTP  (cytosol)
   Genes: soo:FBF35_06165

32. dUTP:cytidine 5'-phosphotransferase, EC 2.7.1.48
   dUTP + Cytidine <-> CMP + H+ + dUDP  (cytosol)
   Genes: brr:C1N80_08300

33. Thioredoxin Reductase (Nadph), EC 1.6.4.5, 1.8.1.9
   trdox + NADPH + H+ <-> trdrd + NADP  (cytosol)
   Genes: req:REQ_25220 or hym:N008_08490 or soo:FBF35_00085

34. Thymidine:Phosphate Deoxy-Alpha-D-Ribosyltransferase, EC 2.4.2.2, 2.4.2.4
   Phosphate + Thymidine <-> deoxyribose-1-phosphate + Thymine  (cytosol)
   Genes: ane:AN27039_0084

35. 5,10-Methylenetetrahydrofolate:dUMP C-methyltransferase, EC 2.1.1.45
   5-10-Methylenetetrahydrofolate + dUMP -> dTMP + Dihydrofolate  (cytosol)
   Genes: soo:FBF35_06945

36. 5'-nucleotidase (dTMP), EC 3.1.3.35, 3.1.3.5
   dTMP + H2O -> Thymidine + Phosphate  (cytosol)
   Genes: ahk:NCTC10172_00495 or hea:HL652_15970 or bana:BARAN1_0251 or fsl:EJO69_06995 or soo:FBF35_08400

37. UTP:cytidine 5'-phosphotransferase, EC 2.7.1.48
   UTP + Cytidine <-> UDP + CMP + H+  (cytosol)
   Genes: brr:C1N80_08300

38. ATP:cytidine 5'-phosphotransferase, EC 2.7.1.-, 2.7.1.213, 2.7.1.48
   ATP + Cytidine <-> ADP + CMP + H+  (cytosol)
   Genes: brr:C1N80_08300

39. GTP:cytidine 5'-phosphotransferase, EC 2.7.1.-, 2.7.1.48
   GTP + Cytidine <-> GDP + CMP + H+  (cytosol)
   Genes: brr:C1N80_08300

40. Deoxycytidine Triphosphate:Dna Deoxynucleotidyltransferase (Dna-Directed), EC 2.7.7.7
   PPi -> dCTP  (cytosol)
   Genes: amy:ADJ76_00660 or rrs:RoseRS_1899 or soo:FBF35_03970 or soo:FBF35_00010 or nbl:GJV52_01665 or amy:ADJ76_08460 or soo:FBF35_01215 or soo:FBF35_06485 or aae:aq_1967 or thep:DYI95_000120 or soo:FBF35_05600 or apv:Apar_0115 or kbs:EPA93_43445 or aym:YM304_21380 or xce:Xcel_2004 or cacn:RN83_08960

41. Deoxythymidine Triphosphate:Dna Deoxynucleotidyltransferase (Dna-Directed), EC 2.7.7.7
   PPi -> TTP  (cytosol)
   Genes: amy:ADJ76_00660 or rrs:RoseRS_1899 or soo:FBF35_03970 or soo:FBF35_00010 or nbl:GJV52_01665 or amy:ADJ76_08460 or soo:FBF35_01215 or soo:FBF35_06485 or aae:aq_1967 or thep:DYI95_000120 or soo:FBF35_05600 or apv:Apar_0115 or kbs:EPA93_43445 or aym:YM304_21380 or xce:Xcel_2004 or cacn:RN83_08960

42. CARBPSYN-RXN, EC 6.3.5.5
   L-Glutamine + H2CO3 + H2O + 2 ATP -> 2 ADP + Phosphate + L-Glutamate + 2 H+ + Carbamoylphosphate  (cytosol)
   Genes: soo:FBF35_05245 or haxi:HAALTHF_04080n or mim:AKG07_04015 or soo:FBF35_05250

43. ASPCARBTRANS-RXN, EC 2.1.3.2
   Carbamoylphosphate + L-Aspartate -> N-Carbamoyl-L-aspartate + Phosphate + H+  (cytosol)
   Genes: soo:FBF35_05235

44. Dihydroorotase, EC 3.5.2.3
   H+ + N-Carbamoyl-L-aspartate <-> H2O + S-Dihydroorotate  (cytosol)
   Genes: soo:FBF35_05240

45. (S)-dihydroorotate:quinone oxidoreductase, EC 1.3.5.2
   S-Dihydroorotate + Chinone <-> Orotate + Quinol  (cytosol)
   Genes: soo:FBF35_04530

46. OPRT, EC 2.4.2.10
   Orotidylic acid + PPi + H+ <-> PRPP + Orotate  (cytosol)
   Genes: soo:FBF35_09160

47. UTP:RNA uridylyltransferase, EC 2.7.7.48, 2.7.7.52, 2.7.7.6
   PPi -> UTP  (cytosol)
   Genes: amy:ADJ76_00470 or soo:FBF35_08790 or soo:FBF35_05270 or soo:FBF35_08785

48. CTP synthase, EC 6.3.4.2
   H2O + ATP + L-Glutamine + UTP -> ADP + Phosphate + L-Glutamate + CTP + 2 H+  (cytosol)
   Genes: avc:NCTC10951_00986

49. ATP:CDP phosphotransferase, EC 2.7.4.6
   ATP + CDP <-> ADP + CTP  (cytosol)
   Genes: soo:FBF35_06165

50. CTP aminohydrolase, EC 3.5.4.13
   H2O + CTP + H+ <-> NH3 + UTP  (cytosol)
   Genes: soo:FBF35_09580

51. Utp:Ammonia Ligase (Adp-Forming), EC 6.3.4.2
   ATP + NH3 + UTP -> ADP + Phosphate + CTP + 2 H+  (cytosol)
   Genes: avc:NCTC10951_00986

52. ATP:UDP phosphotransferase, EC 2.7.4.6
   ATP + UDP <-> ADP + UTP  (cytosol)
   Genes: soo:FBF35_06165

53. Ctp:Rna Cytidylyltransferase (Dna-Directed), EC 2.7.7.48, 2.7.7.6
   PPi -> CTP  (cytosol)
   Genes: amy:ADJ76_00470 or soo:FBF35_08790 or soo:FBF35_05270 or soo:FBF35_08785

54. Cytidylate Kinase, EC 2.7.4.14, 2.7.4.25
   ATP + CMP + H+ <-> ADP + CDP  (cytosol)
   Genes: soo:FBF35_05430

55. Polyribonucleotide:Phosphate Uridylyltransferase, EC 2.7.7.8
   Phosphate -> UDP  (cytosol)
   Genes: amy:ADJ76_01895

56. Polyribonucleotide:Phosphate Cytidylyltransferase, EC 2.7.7.8
   Phosphate -> CDP  (cytosol)
   Genes: amy:ADJ76_01895

57. Cytidine-5'-Monophosphate Phosphoribohydrolase, EC 3.2.2.10
   H2O + CMP <-> Cytosine + alpha-D-Ribose 5-phosphate  (cytosol)
   Genes: sks:FCN78_03175

58. Atp:2'-Deoxy-5-Hydroxymethylcytidine-5'-Diphosphate Phosphotransferase, EC 2.7.4.6
   2'-Deoxy-5-hydroxymethylcytidine-5'-diphosphate + ATP <-> 2'-Deoxy-5-hydroxymethylcytidine-5'-triphosphate + ADP  (cytosol)
   Genes: soo:FBF35_06165

59. ODCase, EC 4.1.1.23
   H+ + Orotidylic acid -> CO2 + UMP  (cytosol)
   Genes: soo:FBF35_05255

Genes: soo:FBF35_05235, ahk:NCTC10172_00495, hea:HL652_15970, bana:BARAN1_0251, fsl:EJO69_06995, soo:FBF35_08400, amy:ADJ76_00660, rrs:RoseRS_1899, soo:FBF35_03970, soo:FBF35_00010, nbl:GJV52_01665, amy:ADJ76_08460, soo:FBF35_01215, soo:FBF35_06485, aae:aq_1967, thep:DYI95_000120, soo:FBF35_05600, apv:Apar_0115, kbs:EPA93_43445, aym:YM304_21380, xce:Xcel_2004, cacn:RN83_08960, soo:FBF35_05245, haxi:HAALTHF_04080n, mim:AKG07_04015, soo:FBF35_05250, soo:FBF35_01210, ane:AN27039_0084, acq:AM609_08890, req:REQ_25220, hym:N008_08490, soo:FBF35_00085, soo:FBF35_00715, jpo:G7058_09485, soo:FBF35_00560, avc:NCTC10951_00986, cst:CLOST_0588, soo:FBF35_07070, soo:FBF35_06945, soo:FBF35_01015, soo:FBF35_05230, amy:ADJ76_00470, soo:FBF35_08790, soo:FBF35_05270, soo:FBF35_08785, soo:FBF35_04530, soo:FBF35_05240, soo:FBF35_05430, soo:FBF35_04710, amy:ADJ76_01895, soo:FBF35_09160, sks:FCN78_03175, soo:FBF35_06165, soo:FBF35_09580, brr:C1N80_08300, soo:FBF35_05255